Clusters of the STRING functional association network
Organism: Blastomyces silverae

Mixed, incl. Ski complex, and UspA: EMPG_11045 (Uncharacterized protein); EMPG_17740 (Uncharacterized protein); EMPG_15071 (Uncharacterized protein); EMPG_15031 (Usp domain-containing protein); EMPG_16648 (RNB domain-containing protein); EMPG_14378 (WD_REPEATS_REGION domain-containing protein); EMPG_13630 (Uncharacterized protein)
Mixed, incl. Tetratricopeptide repeat, and UspA: EMPG_10685 (TPR_REGION domain-containing protein); EMPG_10502 (Uncharacterized protein); EMPG_15753 (Uncharacterized protein); EMPG_16607 (Uncharacterized protein); EMPG_14299 (T5orf172 domain-containing protein); EMPG_13797 (Usp domain-containing protein)
rRNA (adenine) methyltransferase activity, and Nuclear protein quality control by the ubiquitin-proteasome system: EMPG_10323 (Uncharacterized protein); EMPG_15474 (Uncharacterized protein); EMPG_14585 (Uncharacterized protein); EMPG_15473 (Uncharacterized protein); EMPG_14246 (Uncharacterized protein)
tRNA aminoacylation, and Amidase: EMPG_11166 (Glutaminyl-tRNA synthetase); EMPG_10682 (Aspartyl-tRNA synthetase); EMPG_10603 (Glutaminyl-tRNA synthetase); EMPG_17853 (Isoleucyl-tRNA synthetase); EMPG_17831 (Isoleucyl-tRNA synthetase); EMPG_17528 (Seryl-tRNA synthetase); EMPG_17293 (Threonyl-tRNA synthetase); EMPG_17620 (DNA polymerase gamma, mitochondrial); EMPG_17507 (Methionyl-tRNA synthetase); EMPG_11090 (Aspartyl-tRNA synthetase); EMPG_17225 (Threonyl-tRNA synthetase); EMPG_16880 (Uncharacterized protein); EMPG_16792 (Aspartyl-tRNA(Asn)/glutamyl-tRNA (Gln) amidotransferase subunit A); EMPG_17055 (Lysine--tRNA ligase); EMPG_10841 (Phenylalanyl-tRNA synthetase alpha chain); EMPG_17036 (Glycyl-tRNA synthetase 1); EMPG_10796 (Aspartyl-tRNA synthetase); EMPG_16043 (Asparaginyl-tRNA synthetase); EMPG_16292 (Aspartyl-tRNA(Asn)/glutamyl-tRNA (Gln) amidotransferase subunit A); EMPG_15741 (Uncharacterized protein); EMPG_17847 (Leucyl-tRNA synthetase); EMPG_15716 (Prolyl-tRNA synthetase); EMPG_15694 (tRNA-synt_1g domain-containing protein); EMPG_15431 (Glutamyl-tRNA(Gln) amidotransferase subunit B, mitochondrial); EMPG_15479 (Amidase domain-containing protein); EMPG_16478 (Valyl-tRNA synthetase); EMPG_14254 (Phenylalanyl-tRNA synthetase, beta subunit); EMPG_09884 (Fanconi-associated nuclease); EMPG_14167 (Tryptophanyl-tRNA synthetase); EMPG_09244 (Methionyl-tRNA synthetase); EMPG_15695 (Methionyl-tRNA synthetase); EMPG_13390 (Amidase domain-containing protein); EMPG_13518 (Uncharacterized protein); EMPG_13189 (Tryptophanyl-tRNA synthetase); EMPG_15136 (PH domain-containing protein); EMPG_13140 (Amidase domain-containing protein); EMPG_13359 (Tyrosyl-tRNA synthetase); EMPG_12860 (Asparaginyl-tRNA synthetase); EMPG_12507 (DRMBL domain-containing protein); SLX1 (Structure-specific endonuclease subunit SLX1); EMPG_12689 (Tyrosine--tRNA ligase); EMPG_12579 (Glutamyl-tRNA synthetase); EMPG_12214 (Arginyl-tRNA synthetase); EMPG_12255 (Lysyl-tRNA synthetase); EMPG_11863 (Ribonuclease HI); EMPG_11673 (Glutamyl-tRNA synthetase); EMPG_11830 (Glutamyl-tRNA synthetase); EMPG_11305 (Uncharacterized protein); EMPG_11297 (Prolyl-tRNA synthetase); EMPG_09622 (Cysteinyl-tRNA synthetase); EMPG_11727 (Amidase domain-containing protein)
tRNA aminoacylation: EMPG_11166 (Glutaminyl-tRNA synthetase); EMPG_10682 (Aspartyl-tRNA synthetase); EMPG_10603 (Glutaminyl-tRNA synthetase); EMPG_17853 (Isoleucyl-tRNA synthetase); EMPG_17831 (Isoleucyl-tRNA synthetase); EMPG_17528 (Seryl-tRNA synthetase); EMPG_17293 (Threonyl-tRNA synthetase); EMPG_17507 (Methionyl-tRNA synthetase); EMPG_11090 (Aspartyl-tRNA synthetase); EMPG_17225 (Threonyl-tRNA synthetase); EMPG_16880 (Uncharacterized protein); EMPG_16792 (Aspartyl-tRNA(Asn)/glutamyl-tRNA (Gln) amidotransferase subunit A); EMPG_17055 (Lysine--tRNA ligase); EMPG_10841 (Phenylalanyl-tRNA synthetase alpha chain); EMPG_10796 (Aspartyl-tRNA synthetase); EMPG_16292 (Aspartyl-tRNA(Asn)/glutamyl-tRNA (Gln) amidotransferase subunit A); EMPG_15741 (Uncharacterized protein); EMPG_17847 (Leucyl-tRNA synthetase); EMPG_15716 (Prolyl-tRNA synthetase); EMPG_15694 (tRNA-synt_1g domain-containing protein); EMPG_15431 (Glutamyl-tRNA(Gln) amidotransferase subunit B, mitochondrial); EMPG_15479 (Amidase domain-containing protein); EMPG_16478 (Valyl-tRNA synthetase); EMPG_14254 (Phenylalanyl-tRNA synthetase, beta subunit); EMPG_14167 (Tryptophanyl-tRNA synthetase); EMPG_09244 (Methionyl-tRNA synthetase); EMPG_15695 (Methionyl-tRNA synthetase); EMPG_13390 (Amidase domain-containing protein); EMPG_13518 (Uncharacterized protein); EMPG_13189 (Tryptophanyl-tRNA synthetase); EMPG_15136 (PH domain-containing protein); EMPG_13140 (Amidase domain-containing protein); EMPG_13359 (Tyrosyl-tRNA synthetase); EMPG_12689 (Tyrosine--tRNA ligase); EMPG_12579 (Glutamyl-tRNA synthetase); EMPG_12214 (Arginyl-tRNA synthetase); EMPG_12255 (Lysyl-tRNA synthetase); EMPG_11673 (Glutamyl-tRNA synthetase); EMPG_11830 (Glutamyl-tRNA synthetase); EMPG_11305 (Uncharacterized protein); EMPG_11297 (Prolyl-tRNA synthetase); EMPG_09622 (Cysteinyl-tRNA synthetase); EMPG_11727 (Amidase domain-containing protein)
tRNA aminoacylation for protein translation: EMPG_11166 (Glutaminyl-tRNA synthetase); EMPG_10603 (Glutaminyl-tRNA synthetase); EMPG_17853 (Isoleucyl-tRNA synthetase); EMPG_17831 (Isoleucyl-tRNA synthetase); EMPG_17528 (Seryl-tRNA synthetase); EMPG_17293 (Threonyl-tRNA synthetase); EMPG_17507 (Methionyl-tRNA synthetase); EMPG_17225 (Threonyl-tRNA synthetase); EMPG_16880 (Uncharacterized protein); EMPG_17055 (Lysine--tRNA ligase); EMPG_10841 (Phenylalanyl-tRNA synthetase alpha chain); EMPG_15741 (Uncharacterized protein); EMPG_17847 (Leucyl-tRNA synthetase); EMPG_15716 (Prolyl-tRNA synthetase); EMPG_15694 (tRNA-synt_1g domain-containing protein); EMPG_16478 (Valyl-tRNA synthetase); EMPG_14254 (Phenylalanyl-tRNA synthetase, beta subunit); EMPG_14167 (Tryptophanyl-tRNA synthetase); EMPG_09244 (Methionyl-tRNA synthetase); EMPG_15695 (Methionyl-tRNA synthetase); EMPG_13518 (Uncharacterized protein); EMPG_13189 (Tryptophanyl-tRNA synthetase); EMPG_15136 (PH domain-containing protein); EMPG_13359 (Tyrosyl-tRNA synthetase); EMPG_12689 (Tyrosine--tRNA ligase); EMPG_12579 (Glutamyl-tRNA synthetase); EMPG_12214 (Arginyl-tRNA synthetase); EMPG_12255 (Lysyl-tRNA synthetase); EMPG_11673 (Glutamyl-tRNA synthetase); EMPG_11830 (Glutamyl-tRNA synthetase); EMPG_11305 (Uncharacterized protein); EMPG_11297 (Prolyl-tRNA synthetase)
tRNA aminoacylation for protein translation: EMPG_11166 (Glutaminyl-tRNA synthetase); EMPG_10603 (Glutaminyl-tRNA synthetase); EMPG_17853 (Isoleucyl-tRNA synthetase); EMPG_17831 (Isoleucyl-tRNA synthetase); EMPG_17293 (Threonyl-tRNA synthetase); EMPG_17507 (Methionyl-tRNA synthetase); EMPG_17225 (Threonyl-tRNA synthetase); EMPG_17055 (Lysine--tRNA ligase); EMPG_10841 (Phenylalanyl-tRNA synthetase alpha chain); EMPG_15741 (Uncharacterized protein); EMPG_17847 (Leucyl-tRNA synthetase); EMPG_15716 (Prolyl-tRNA synthetase); EMPG_15694 (tRNA-synt_1g domain-containing protein); EMPG_16478 (Valyl-tRNA synthetase); EMPG_14254 (Phenylalanyl-tRNA synthetase, beta subunit); EMPG_09244 (Methionyl-tRNA synthetase); EMPG_15695 (Methionyl-tRNA synthetase); EMPG_13518 (Uncharacterized protein); EMPG_13359 (Tyrosyl-tRNA synthetase); EMPG_12689 (Tyrosine--tRNA ligase); EMPG_12579 (Glutamyl-tRNA synthetase); EMPG_12214 (Arginyl-tRNA synthetase); EMPG_12255 (Lysyl-tRNA synthetase); EMPG_11673 (Glutamyl-tRNA synthetase); EMPG_11830 (Glutamyl-tRNA synthetase); EMPG_11305 (Uncharacterized protein); EMPG_11297 (Prolyl-tRNA synthetase)
Selenoamino acid metabolism, and Aminoacyl-tRNA synthetase, class Ia, anticodon-binding: EMPG_11166 (Glutaminyl-tRNA synthetase); EMPG_10603 (Glutaminyl-tRNA synthetase); EMPG_17853 (Isoleucyl-tRNA synthetase); EMPG_17831 (Isoleucyl-tRNA synthetase); EMPG_17507 (Methionyl-tRNA synthetase); EMPG_17055 (Lysine--tRNA ligase); EMPG_15741 (Uncharacterized protein); EMPG_17847 (Leucyl-tRNA synthetase); EMPG_15716 (Prolyl-tRNA synthetase); EMPG_15694 (tRNA-synt_1g domain-containing protein); EMPG_16478 (Valyl-tRNA synthetase); EMPG_09244 (Methionyl-tRNA synthetase); EMPG_15695 (Methionyl-tRNA synthetase); EMPG_13518 (Uncharacterized protein); EMPG_12579 (Glutamyl-tRNA synthetase); EMPG_12214 (Arginyl-tRNA synthetase); EMPG_12255 (Lysyl-tRNA synthetase); EMPG_11673 (Glutamyl-tRNA synthetase); EMPG_11830 (Glutamyl-tRNA synthetase); EMPG_11305 (Uncharacterized protein); EMPG_11297 (Prolyl-tRNA synthetase)
Selenoamino acid metabolism, and Mitochondrial tRNA aminoacylation: EMPG_11166 (Glutaminyl-tRNA synthetase); EMPG_17831 (Isoleucyl-tRNA synthetase); EMPG_17055 (Lysine--tRNA ligase); EMPG_15716 (Prolyl-tRNA synthetase); EMPG_15694 (tRNA-synt_1g domain-containing protein); EMPG_15695 (Methionyl-tRNA synthetase); EMPG_13518 (Uncharacterized protein); EMPG_12214 (Arginyl-tRNA synthetase); EMPG_12255 (Lysyl-tRNA synthetase); EMPG_11673 (Glutamyl-tRNA synthetase); EMPG_11830 (Glutamyl-tRNA synthetase); EMPG_11297 (Prolyl-tRNA synthetase)
Ribosomal protein L25/Gln-tRNA synthetase, N-terminal, and tRNA synthetases class I (M): EMPG_11166 (Glutaminyl-tRNA synthetase); EMPG_17831 (Isoleucyl-tRNA synthetase); EMPG_15694 (tRNA-synt_1g domain-containing protein); EMPG_11830 (Glutamyl-tRNA synthetase); EMPG_11297 (Prolyl-tRNA synthetase)
Methionyl glutamyl tRNA synthetase complex: EMPG_10603 (Glutaminyl-tRNA synthetase); EMPG_15741 (Uncharacterized protein); EMPG_09244 (Methionyl-tRNA synthetase); EMPG_12579 (Glutamyl-tRNA synthetase); EMPG_11305 (Uncharacterized protein)
ANK repeat: EMPG_10203 (ANK_REP_REGION domain-containing protein); EMPG_10396 (Uncharacterized protein); EMPG_17124 (ANK_REP_REGION domain-containing protein); EMPG_17362 (ANK_REP_REGION domain-containing protein); EMPG_16428 (Uncharacterized protein); EMPG_14865 (ANK_REP_REGION domain-containing protein); EMPG_13488 (ANK_REP_REGION domain-containing protein); EMPG_13701 (ANK_REP_REGION domain-containing protein); EMPG_09515 (Uncharacterized protein); EMPG_12389 (Uncharacterized protein); EMPG_11888 (Uncharacterized protein); EMPG_11344 (ANK_REP_REGION domain-containing protein)
aspartyl-tRNA aminoacylation, and glutamyl-tRNA(Gln) amidotransferase complex: EMPG_10682 (Aspartyl-tRNA synthetase); EMPG_11090 (Aspartyl-tRNA synthetase); EMPG_16792 (Aspartyl-tRNA(Asn)/glutamyl-tRNA (Gln) amidotransferase subunit A); EMPG_10796 (Aspartyl-tRNA synthetase); EMPG_16292 (Aspartyl-tRNA(Asn)/glutamyl-tRNA (Gln) amidotransferase subunit A); EMPG_15431 (Glutamyl-tRNA(Gln) amidotransferase subunit B, mitochondrial)
asparaginyl-tRNA aminoacylation, and Fanconi Anemia Pathway: EMPG_16043 (Asparaginyl-tRNA synthetase); EMPG_09884 (Fanconi-associated nuclease); EMPG_12860 (Asparaginyl-tRNA synthetase); EMPG_12507 (DRMBL domain-containing protein); SLX1 (Structure-specific endonuclease subunit SLX1)
ANK repeat: EMPG_10203 (ANK_REP_REGION domain-containing protein); EMPG_10396 (Uncharacterized protein); EMPG_17124 (ANK_REP_REGION domain-containing protein); EMPG_17362 (ANK_REP_REGION domain-containing protein); EMPG_14865 (ANK_REP_REGION domain-containing protein); EMPG_13701 (ANK_REP_REGION domain-containing protein)
tRNA wobble base modification, and Synthesis of diphthamide-EEF2: EMPG_11049 (Uncharacterized protein); EMPG_10734 (ATP_bind_3 domain-containing protein); EMPG_10850 (Uncharacterized protein); EMPG_17782 (Uncharacterized protein); EMPG_17332 (Uncharacterized protein); MEF2 (Ribosome-releasing factor 2, mitochondrial); EMPG_17156 (2-(3-amino-3-carboxypropyl)histidine synthase subunit 1); EFM7 (Protein N-terminal and lysine N-methyltransferase EFM7); EMPG_15377 (Rhodanese domain-containing protein); EMPG_15210 (Diphthine synthase); EMPG_14526 (Uncharacterized protein); EMPG_14582 (Elongator complex protein 1); EMPG_13326 (Uncharacterized protein); EMPG_15378 (DPBB_1 domain-containing protein); EMPG_13639 (Uncharacterized protein); EMPG_13327 (2-(3-amino-3-carboxypropyl)histidine synthase subunit 2); EMPG_13226 (Elongation factor 2); NCS2 (Cytoplasmic tRNA 2-thiolation protein 2); NCS6 (Cytoplasmic tRNA 2-thiolation protein 1); EMPG_14536 (Uncharacterized protein); EMPG_12711 (Uncharacterized protein); MEF1 (Elongation factor G, mitochondrial); EMPG_12512 (Elongator complex protein 2); EMPG_09473 (Elongator complex protein 5); EMPG_12097 (Uncharacterized protein); EMPG_13716 (Uncharacterized protein); EMPG_11821 (Uncharacterized protein); EMPG_13638 (MFS transporter, DHA1 family, multidrug resistance protein); EMPG_11824 (Uncharacterized protein); EMPG_12513 (Ubiquitin-related modifier 1); EMPG_12422 (Elongator complex protein 4); EMPG_12154 (Elongator complex protein 3)
Elongator holoenzyme complex, and Protein urmylation: EMPG_10734 (ATP_bind_3 domain-containing protein); EMPG_17332 (Uncharacterized protein); EMPG_15377 (Rhodanese domain-containing protein); EMPG_14582 (Elongator complex protein 1); EMPG_15378 (DPBB_1 domain-containing protein); NCS2 (Cytoplasmic tRNA 2-thiolation protein 2); NCS6 (Cytoplasmic tRNA 2-thiolation protein 1); EMPG_14536 (Uncharacterized protein); EMPG_12512 (Elongator complex protein 2); EMPG_09473 (Elongator complex protein 5); EMPG_13716 (Uncharacterized protein); EMPG_12513 (Ubiquitin-related modifier 1); EMPG_12422 (Elongator complex protein 4); EMPG_12154 (Elongator complex protein 3)
Elongator holoenzyme complex: EMPG_14582 (Elongator complex protein 1); EMPG_12512 (Elongator complex protein 2); EMPG_09473 (Elongator complex protein 5); EMPG_12422 (Elongator complex protein 4); EMPG_12154 (Elongator complex protein 3)
Protein urmylation: EMPG_10734 (ATP_bind_3 domain-containing protein); EMPG_15377 (Rhodanese domain-containing protein); NCS2 (Cytoplasmic tRNA 2-thiolation protein 2); NCS6 (Cytoplasmic tRNA 2-thiolation protein 1); EMPG_12513 (Ubiquitin-related modifier 1)
Synthesis of diphthamide-EEF2, and Elongation Factor G, domain II: EMPG_10850 (Uncharacterized protein); MEF2 (Ribosome-releasing factor 2, mitochondrial); EMPG_17156 (2-(3-amino-3-carboxypropyl)histidine synthase subunit 1); EMPG_15210 (Diphthine synthase); EMPG_13326 (Uncharacterized protein); EMPG_13639 (Uncharacterized protein); EMPG_13327 (2-(3-amino-3-carboxypropyl)histidine synthase subunit 2); EMPG_13226 (Elongation factor 2); MEF1 (Elongation factor G, mitochondrial); EMPG_12097 (Uncharacterized protein); EMPG_11824 (Uncharacterized protein)
2-(3-amino-3-carboxypropyl)histidine synthase activity, and CSL zinc finger: EMPG_17156 (2-(3-amino-3-carboxypropyl)histidine synthase subunit 1); EMPG_13326 (Uncharacterized protein); EMPG_13639 (Uncharacterized protein); EMPG_13327 (2-(3-amino-3-carboxypropyl)histidine synthase subunit 2); MEF1 (Elongation factor G, mitochondrial); EMPG_12097 (Uncharacterized protein)
Diphthine--ammonia ligase/Uncharacterised protein MJ0570, and Elongation Factor G, domain II: EMPG_10850 (Uncharacterized protein); MEF2 (Ribosome-releasing factor 2, mitochondrial); EMPG_15210 (Diphthine synthase); EMPG_13226 (Elongation factor 2); EMPG_11824 (Uncharacterized protein)
Mixed, incl. Heat shock protein binding, and Regulation of HSF1-mediated heat shock response: EMPG_10905 (N-acetyltransferase domain-containing protein); EMPG_10916 (Uncharacterized protein); EMPG_10513 (Uncharacterized protein); EMPG_10514 (Uncharacterized protein); EMPG_10371 (Flavin_Reduct domain-containing protein); EMPG_10548 (Uncharacterized protein); EMPG_10214 (Hsp98-like protein); EMPG_10229 (Hypoxia up-regulated 1); EMPG_10165 (J domain-containing protein); EMPG_10041 (Chaperonin GroEL); EMPG_17844 (Chaperonin GroES); EMPG_17800 (Uncharacterized protein); EMPG_10206 (Uncharacterized protein); EMPG_17457 (TauD domain-containing protein); EMPG_16769 (Uncharacterized protein); EMPG_17132 (Uncharacterized protein); EMPG_10010 (J domain-containing protein); EMPG_16089 (DnaJ like subfamily B member 12); EMPG_16361 (Two-component system, unclassified family, response regulator); EMPG_10244 (Uncharacterized protein); EMPG_10200 (Uncharacterized protein); EMPG_16344 (Uncharacterized protein); EMPG_15672 (Glucose-regulated protein); EMPG_15440 (J domain-containing protein); EMPG_16734 (Fes1 domain-containing protein); EMPG_09897 (Citrate lyase subunit beta-like protein); EMPG_14138 (Heat shock 70kDa protein 4); EMPG_14236 (GrpE protein homolog); EMPG_14497 (Uncharacterized protein); EMPG_14389 (DUF775 domain-containing protein); EMPG_13974 (Tim44 domain-containing protein); EMPG_14102 (Molecular chaperone DnaJ); EMPG_14233 (Hsp70-like protein); EMPG_13903 (T5orf172 domain-containing protein); EMPG_09690 (J domain-containing protein); EMPG_13463 (DnaJ like subfamily B member 4); EMPG_13127 (Molecular chaperone DnaJ); EMPG_13337 (Uncharacterized protein); EMPG_14828 (Heat shock transcription factor, other eukaryote); EMPG_12913 (DnaJ like subfamily C member 7); EMPG_09636 (Stress-induced-phosphoprotein 1); EMPG_12646 (J domain-containing protein); EMPG_09838 (Heat shock protein SSB1); EMPG_11674 (Uncharacterized protein); EMPG_11835 (DnaJ like subfamily C member 3); EMPG_11736 (DnaJ like subfamily A member 2); EMPG_09531 (DnaJ like subfamily C member 2); EMPG_11812 (Uncharacterized protein)
Heat shock protein binding, and Regulation of HSF1-mediated heat shock response: EMPG_10916 (Uncharacterized protein); EMPG_10513 (Uncharacterized protein); EMPG_10514 (Uncharacterized protein); EMPG_10371 (Flavin_Reduct domain-containing protein); EMPG_10548 (Uncharacterized protein); EMPG_10214 (Hsp98-like protein); EMPG_10229 (Hypoxia up-regulated 1); EMPG_10165 (J domain-containing protein); EMPG_10041 (Chaperonin GroEL); EMPG_17844 (Chaperonin GroES); EMPG_17800 (Uncharacterized protein); EMPG_10206 (Uncharacterized protein); EMPG_16769 (Uncharacterized protein); EMPG_17132 (Uncharacterized protein); EMPG_16089 (DnaJ like subfamily B member 12); EMPG_16361 (Two-component system, unclassified family, response regulator); EMPG_16344 (Uncharacterized protein); EMPG_15672 (Glucose-regulated protein); EMPG_16734 (Fes1 domain-containing protein); EMPG_09897 (Citrate lyase subunit beta-like protein); EMPG_14138 (Heat shock 70kDa protein 4); EMPG_14236 (GrpE protein homolog); EMPG_14497 (Uncharacterized protein); EMPG_14389 (DUF775 domain-containing protein); EMPG_13974 (Tim44 domain-containing protein); EMPG_14102 (Molecular chaperone DnaJ); EMPG_14233 (Hsp70-like protein); EMPG_13903 (T5orf172 domain-containing protein); EMPG_09690 (J domain-containing protein); EMPG_13463 (DnaJ like subfamily B member 4); EMPG_13127 (Molecular chaperone DnaJ); EMPG_13337 (Uncharacterized protein); EMPG_14828 (Heat shock transcription factor, other eukaryote); EMPG_12913 (DnaJ like subfamily C member 7); EMPG_09636 (Stress-induced-phosphoprotein 1); EMPG_12646 (J domain-containing protein); EMPG_09838 (Heat shock protein SSB1); EMPG_11674 (Uncharacterized protein); EMPG_11835 (DnaJ like subfamily C member 3); EMPG_11736 (DnaJ like subfamily A member 2); EMPG_09531 (DnaJ like subfamily C member 2); EMPG_11812 (Uncharacterized protein)
Regulation of HSF1-mediated heat shock response, and Hsp70 protein binding: EMPG_10916 (Uncharacterized protein); EMPG_10513 (Uncharacterized protein); EMPG_10514 (Uncharacterized protein); EMPG_10371 (Flavin_Reduct domain-containing protein); EMPG_10548 (Uncharacterized protein); EMPG_10214 (Hsp98-like protein); EMPG_10229 (Hypoxia up-regulated 1); EMPG_17800 (Uncharacterized protein); EMPG_10206 (Uncharacterized protein); EMPG_16769 (Uncharacterized protein); EMPG_17132 (Uncharacterized protein); EMPG_16089 (DnaJ like subfamily B member 12); EMPG_16361 (Two-component system, unclassified family, response regulator); EMPG_15672 (Glucose-regulated protein); EMPG_16734 (Fes1 domain-containing protein); EMPG_09897 (Citrate lyase subunit beta-like protein); EMPG_14138 (Heat shock 70kDa protein 4); EMPG_14497 (Uncharacterized protein); EMPG_14389 (DUF775 domain-containing protein); EMPG_13903 (T5orf172 domain-containing protein); EMPG_13463 (DnaJ like subfamily B member 4); EMPG_13127 (Molecular chaperone DnaJ); EMPG_13337 (Uncharacterized protein); EMPG_14828 (Heat shock transcription factor, other eukaryote); EMPG_12913 (DnaJ like subfamily C member 7); EMPG_09636 (Stress-induced-phosphoprotein 1); EMPG_09838 (Heat shock protein SSB1); EMPG_11674 (Uncharacterized protein); EMPG_11835 (DnaJ like subfamily C member 3); EMPG_11736 (DnaJ like subfamily A member 2); EMPG_09531 (DnaJ like subfamily C member 2); EMPG_11812 (Uncharacterized protein)
Mixed, incl. Heat shock protein 70 family, and Hsp70 protein binding: EMPG_10916 (Uncharacterized protein); EMPG_10513 (Uncharacterized protein); EMPG_10514 (Uncharacterized protein); EMPG_10371 (Flavin_Reduct domain-containing protein); EMPG_10548 (Uncharacterized protein); EMPG_10214 (Hsp98-like protein); EMPG_10229 (Hypoxia up-regulated 1); EMPG_10206 (Uncharacterized protein); EMPG_16089 (DnaJ like subfamily B member 12); EMPG_16361 (Two-component system, unclassified family, response regulator); EMPG_15672 (Glucose-regulated protein); EMPG_16734 (Fes1 domain-containing protein); EMPG_09897 (Citrate lyase subunit beta-like protein); EMPG_14138 (Heat shock 70kDa protein 4); EMPG_13463 (DnaJ like subfamily B member 4); EMPG_13127 (Molecular chaperone DnaJ); EMPG_13337 (Uncharacterized protein); EMPG_14828 (Heat shock transcription factor, other eukaryote); EMPG_09636 (Stress-induced-phosphoprotein 1); EMPG_09838 (Heat shock protein SSB1); EMPG_11674 (Uncharacterized protein); EMPG_11835 (DnaJ like subfamily C member 3); EMPG_11736 (DnaJ like subfamily A member 2); EMPG_09531 (DnaJ like subfamily C member 2)
Heat shock protein 70 family, and Hsp70 protein binding: EMPG_10514 (Uncharacterized protein); EMPG_10371 (Flavin_Reduct domain-containing protein); EMPG_10229 (Hypoxia up-regulated 1); EMPG_10206 (Uncharacterized protein); EMPG_16089 (DnaJ like subfamily B member 12); EMPG_16361 (Two-component system, unclassified family, response regulator); EMPG_15672 (Glucose-regulated protein); EMPG_16734 (Fes1 domain-containing protein); EMPG_14138 (Heat shock 70kDa protein 4); EMPG_13463 (DnaJ like subfamily B member 4); EMPG_13127 (Molecular chaperone DnaJ); EMPG_13337 (Uncharacterized protein); EMPG_14828 (Heat shock transcription factor, other eukaryote); EMPG_09636 (Stress-induced-phosphoprotein 1); EMPG_09838 (Heat shock protein SSB1); EMPG_11674 (Uncharacterized protein); EMPG_11835 (DnaJ like subfamily C member 3); EMPG_11736 (DnaJ like subfamily A member 2); EMPG_09531 (DnaJ like subfamily C member 2)
Hsp70 protein binding, and Heat shock protein 70 family: EMPG_10371 (Flavin_Reduct domain-containing protein); EMPG_10206 (Uncharacterized protein); EMPG_16089 (DnaJ like subfamily B member 12); EMPG_16361 (Two-component system, unclassified family, response regulator); EMPG_14138 (Heat shock 70kDa protein 4); EMPG_13463 (DnaJ like subfamily B member 4); EMPG_13127 (Molecular chaperone DnaJ); EMPG_13337 (Uncharacterized protein); EMPG_14828 (Heat shock transcription factor, other eukaryote); EMPG_09636 (Stress-induced-phosphoprotein 1); EMPG_09838 (Heat shock protein SSB1); EMPG_11674 (Uncharacterized protein); EMPG_11736 (DnaJ like subfamily A member 2); EMPG_09531 (DnaJ like subfamily C member 2)
Heat shock protein 70kD, peptide-binding domain superfamily, and HSP40/DnaJ peptide-binding: EMPG_14138 (Heat shock 70kDa protein 4); EMPG_13463 (DnaJ like subfamily B member 4); EMPG_09636 (Stress-induced-phosphoprotein 1); EMPG_09838 (Heat shock protein SSB1); EMPG_11736 (DnaJ like subfamily A member 2)
Heat shock factor, and Flavin reductase like domain: EMPG_10371 (Flavin_Reduct domain-containing protein); EMPG_10206 (Uncharacterized protein); EMPG_16361 (Two-component system, unclassified family, response regulator); EMPG_13127 (Molecular chaperone DnaJ); EMPG_14828 (Heat shock transcription factor, other eukaryote)
ATPase regulator activity, and Protein folding in endoplasmic reticulum: EMPG_10514 (Uncharacterized protein); EMPG_10229 (Hypoxia up-regulated 1); EMPG_15672 (Glucose-regulated protein); EMPG_16734 (Fes1 domain-containing protein); EMPG_11835 (DnaJ like subfamily C member 3)
